MapMan bin: Protein translocation > nucleus > nucleocytoplasmic transport > cargo receptor activities
Species: Zostera marina
Database: MapMan bin assignment (PLAZA 5.0)
Identifier: 23.5.1.2
Parent bin: Protein translocation > nucleus > nucleocytoplasmic transport
Child terms with annotated genes: Protein translocation > nucleus > nucleocytoplasmic transport > cargo receptor activities > import karyopherin (IMPA) (3); Protein translocation > nucleus > nucleocytoplasmic transport > cargo receptor activities > export karyopherin (XPO2) (1); Protein translocation > nucleus > nucleocytoplasmic transport > cargo receptor activities > export karyopherin (XPO3/XPOT) (1); Protein translocation > nucleus > nucleocytoplasmic transport > cargo receptor activities > transport karyopherin (XPO4) (1); Protein translocation > nucleus > nucleocytoplasmic transport > cargo receptor activities > transport karyopherin (XPO5) (1); Protein translocation > nucleus > nucleocytoplasmic transport > cargo receptor activities > export karyopherin (XPO7) (2); Protein translocation > nucleus > nucleocytoplasmic transport > cargo receptor activities > transport karyopherin (TNPO3) (2); Protein translocation > nucleus > nucleocytoplasmic transport > cargo receptor activities > import karyopherin (IMB1) (2); Protein translocation > nucleus > nucleocytoplasmic transport > cargo receptor activities > import karyopherin (IMB2) (1); Protein translocation > nucleus > nucleocytoplasmic transport > cargo receptor activities > import karyopherin (IMB3) (2); Protein translocation > nucleus > nucleocytoplasmic transport > cargo receptor activities > import karyopherin (IMB4) (2); Protein translocation > nucleus > nucleocytoplasmic transport > cargo receptor activities > import karyopherin (IMB5) (1); Protein translocation > nucleus > nucleocytoplasmic transport > cargo receptor activities > import karyopherin (KA120) (1); Protein translocation > nucleus > nucleocytoplasmic transport > cargo receptor activities > import karyopherin (SAD2/EMA1) (1); Protein translocation > nucleus > nucleocytoplasmic transport > cargo receptor activities > export karyopherin (XPO1) (1)

Protein translocation > nucleus > nucleocytoplasmic transport > cargo receptor activities > import karyopherin (IMPA) (3):
Zosma01g33290 Zosma03g13890 Zosma03g19920

Protein translocation > nucleus > nucleocytoplasmic transport > cargo receptor activities > export karyopherin (XPO2) (1):
Zosma01g16050

Protein translocation > nucleus > nucleocytoplasmic transport > cargo receptor activities > export karyopherin (XPO3/XPOT) (1):
- Zosma06g17530

Protein translocation > nucleus > nucleocytoplasmic transport > cargo receptor activities > transport karyopherin (XPO4) (1):
- Zosma05g29540

Protein translocation > nucleus > nucleocytoplasmic transport > cargo receptor activities > transport karyopherin (XPO5) (1):
Zosma03g14740

Protein translocation > nucleus > nucleocytoplasmic transport > cargo receptor activities > export karyopherin (XPO7) (2):
- Zosma01g31560
- Zosma03g27070

Protein translocation > nucleus > nucleocytoplasmic transport > cargo receptor activities > transport karyopherin (TNPO3) (2):
- Zosma02g23090
- Zosma03g25120

Protein translocation > nucleus > nucleocytoplasmic transport > cargo receptor activities > import karyopherin (IMB1) (2):
Zosma02g07250, Zosma04g04250

Protein translocation > nucleus > nucleocytoplasmic transport > cargo receptor activities > import karyopherin (IMB2) (1):
Zosma02g20480

Protein translocation > nucleus > nucleocytoplasmic transport > cargo receptor activities > import karyopherin (IMB3) (2):
- Zosma03g05600
- Zosma05g05140

Protein translocation > nucleus > nucleocytoplasmic transport > cargo receptor activities > import karyopherin (IMB4) (2):
Zosma01g15250 Zosma04g20450

Protein translocation > nucleus > nucleocytoplasmic transport > cargo receptor activities > import karyopherin (IMB5) (1):
- Zosma03g18270

Protein translocation > nucleus > nucleocytoplasmic transport > cargo receptor activities > import karyopherin (KA120) (1):
- Zosma01g36640

Protein translocation > nucleus > nucleocytoplasmic transport > cargo receptor activities > import karyopherin (SAD2/EMA1) (1):
Zosma04g05150

Protein translocation > nucleus > nucleocytoplasmic transport > cargo receptor activities > export karyopherin (XPO1) (1):
- Zosma05g29290
